A KEGG organism pathway
Organism: Peptostreptococcus equinus (Prokaryotes > Bacteria > Clostridia > Peptostreptococcus)
The steps and any description are KEGG's general ones. This genome's genes are matched to them by orthology.

Reactions:
Isocitrate <=> 2-Oxoglutarate. Isocitrate + NAD+ <=> 2-Oxoglutarate + CO2 + NADH + H+ (R00709, EC 1.1.1.41). Catalysed by isocitrate dehydrogenase (NAD+): O0R46_03255.
2-Oxoglutarate <=> Succinyl-CoA. 2 Reduced ferredoxin + Succinyl-CoA + CO2 + 2 H+ <=> 2 Oxidized ferredoxin + 2-Oxoglutarate + CoA (R01197, EC 1.2.7.11, 1.2.7.3). Catalysed by 2-oxoglutarate/2-oxoacid ferredoxin oxidoreductase subunit alpha: O0R46_08820; 2-oxoglutarate/2-oxoacid ferredoxin oxidoreductase subunit beta: O0R46_08815; 2-oxoglutarate ferredoxin oxidoreductase subunit delta: O0R46_08825; 2-oxoglutarate ferredoxin oxidoreductase subunit gamma: O0R46_08810.
Fumarate <=> (S)-Malate. (S)-Malate <=> Fumarate + H2O (R01082, EC 4.2.1.2). Catalysed by fumarate hydratase subunit alpha: O0R46_03460; fumarate hydratase subunit beta: O0R46_03465.
Pyruvate <=> Acetyl-CoA. 2 Reduced ferredoxin + Acetyl-CoA + CO2 + 2 H+ <=> 2 Oxidized ferredoxin + Pyruvate + CoA (R01196, EC 1.2.7.1, 1.2.7.11). Catalysed by 2-oxoglutarate/2-oxoacid ferredoxin oxidoreductase subunit alpha: O0R46_08820; 2-oxoglutarate/2-oxoacid ferredoxin oxidoreductase subunit beta: O0R46_08815; pyruvate-ferredoxin/flavodoxin oxidoreductase: nifJ (O0R46_03845).
Pyruvate => Oxaloacetate. ATP + Pyruvate + HCO3- <=> ADP + Orthophosphate + Oxaloacetate (R00344, EC 6.4.1.1). Catalysed by pyruvate carboxylase: O0R46_00475.

Name of this pathway: Citrate cycle (TCA cycle) - Peptostreptococcus equinus
KEGG pathway peb00020
Class: Metabolism > Carbohydrate metabolism

The citrate cycle (TCA cycle, Krebs cycle) is an important aerobic pathway for the final steps of the oxidation of carbohydrates and fatty acids. The cycle starts with acetyl-CoA, the activated form of acetate, derived from glycolysis and pyruvate oxidation for carbohydrates and from beta oxidation of fatty acids. The two-carbon acetyl group in acetyl-CoA is transferred to the four-carbon compound of oxaloacetate to form the six-carbon compound of citrate. In a series of reactions two carbons in citrate are oxidized to CO2 and the reaction pathway supplies NADH for use in the oxidative phosphorylation and other metabolic processes. The pathway also supplies important precursor metabolites including 2-oxoglutarate. At the end of the cycle the remaining four-carbon part is transformed back to oxaloacetate. According to the genome sequence data, many organisms seem to lack genes for the full cycle, but contain genes for specific segments.

Modules complete in this genome:
Pyruvate oxidation, pyruvate => acetyl-CoA (M00307)
